Clusters of the STRING functional association network
Organism: Vibrio mediterranei
Each line gives the genes, then the name.

tyrP, sdaB, SBO09329.1, nudL, sdaC, sdaA, SBO09734.1, serB, SBO11440.1, SBO11441.1, mtr, tnaA, SBO11915.1, bcr_4, rsuA, SBO11919.1, mprA_2, phoQ, tlyC_2, psd, yhaO, pssA -> Mixed, incl. Cellulose binding, and Serine dehydratase beta chain
SBO09734.1, SBO11440.1, SBO11441.1, SBO11915.1, bcr_4, rsuA, SBO11919.1, mprA_2, phoQ, tlyC_2, yhaO -> Mixed, incl. Cellulose binding, and Protein of unknown function (DUF2913)
SBO09734.1, SBO11440.1, SBO11441.1, SBO11919.1, tlyC_2, yhaO -> Cellulose binding, and CBS domain
SBO11915.1, bcr_4, rsuA, mprA_2, phoQ -> Mixed, incl. Protein of unknown function (DUF2913), and Sodium:proton antiporter activity
tyrP, sdaB, SBO09329.1, nudL, sdaC, sdaA, serB, mtr, tnaA, psd, pssA -> Mixed, incl. Serine dehydratase beta chain, and Tryptophan/tyrosine permease family
sdaB, sdaA, serB, psd, pssA -> Serine dehydratase beta chain, and CDP-alcohol phosphatidyltransferase activity
SBO08198.1, SBO08199.1, bigR_1, bigR_2, SBO09862.1, SBO09863.1, SBO09864.1, SBO10372.1, SBO10374.1, SBO10375.1, SBO10376.1, SBO10899.1, tusE, tusA, SBO12843.1, tusB, tusC, tusD, SBO13019.1, slyX -> Mixed, incl. Sulfur relay system, and Sulphur transport
SBO10372.1, SBO10374.1, SBO10375.1, SBO10376.1, SBO10899.1, tusE, tusA, tusB, tusC, tusD, SBO13019.1, slyX -> Mixed, incl. DsrE/DsrF-like family, and tRNA wobble position uridine thiolation
tusE, tusB, tusC, tusD, SBO13019.1 -> DsrE/DsrF-like family, and tRNA wobble position uridine thiolation
SBO10372.1, SBO10374.1, SBO10375.1, SBO10376.1, slyX -> Mixed, incl. HIT domain, and Gluconokinase activity
SBO08198.1, SBO08199.1, bigR_1, bigR_2, SBO09862.1, SBO09863.1, SBO09864.1 -> Mixed, incl. Sulphur transport, and Helix_turn_helix, Arsenical Resistance Operon Repressor
SBO08054.1, SBO08055.1, SBO08489.1, cynR_1, sglT_1, lutR_1, nemA_1, lutR_2, cslB, sglT_2, pdhR_1, lldR, SBO08927.1, SBO08935.1, sglT_3, SBO08937.1, SBO08938.1, SBO08939.1, SBO08940.1, kdgK_4, eda_3, sglT_4, SBO09057.1, yjmD, putA, SBO09107.1, putP, fosB_1, nemA_2, lutP, lutA, lutB, lutC, SBO11021.1, SBO11131.1, yidK, ugl, SBO11200.1, SBO11202.1, comR_2, SBO11225.1, SBO11430.1, ydfH_1, gltP_2, ydfH_2, SBO11789.1, nfnB, SBO11867.1, cstA, csiR, pdhR_2, ydfH_3 -> Mixed, incl. This entry represents the C-terminal ligand binding domain of many members of the GntR family. This domain probably binds to a range of effector molecules that regulate the transcription of genes through the action of the N-terminal DNA-binding ..., and Sodium:solute symporter family
sglT_1, lutR_1, lutR_2, cslB, sglT_2, pdhR_1, lldR, SBO08927.1, SBO08935.1, sglT_3, SBO08937.1, SBO08938.1, SBO08939.1, SBO08940.1, kdgK_4, eda_3, sglT_4, putA, SBO09107.1, putP, lutP, lutA, lutB, lutC, SBO11021.1, yidK, ugl, SBO11200.1, ydfH_1, gltP_2, ydfH_2, SBO11867.1, cstA, csiR, pdhR_2, ydfH_3 -> Mixed, incl. This entry represents the C-terminal ligand binding domain of many members of the GntR family. This domain probably binds to a range of effector molecules that regulate the transcription of genes through the action of the N-terminal DNA-binding ..., and Sodium:solute symporter family
sglT_1, cslB, sglT_2, SBO08935.1, sglT_3, SBO08937.1, SBO08938.1, SBO08939.1, SBO08940.1, kdgK_4, eda_3, sglT_4, putA, SBO09107.1, putP, yidK, ugl, SBO11200.1, gltP_2, cstA -> Mixed, incl. Sodium:solute symporter family, and Alginate lyase
cslB, sglT_2, sglT_3, SBO08937.1, SBO08938.1, SBO08939.1, SBO08940.1, kdgK_4, eda_3, sglT_4, SBO11200.1 -> Mixed, incl. Sodium:solute symporter family, and Alginate lyase
cslB, sglT_3, SBO08937.1, SBO08938.1, SBO08940.1 -> Alginate lyase, and Pectin metabolic process
sglT_1, putA, SBO09107.1, putP, cstA -> Proline catabolic process, and Sodium:solute symporter family
lutR_1, lutR_2, pdhR_1, lldR, SBO08927.1, lutP, lutA, lutB, lutC, SBO11021.1, ydfH_1, ydfH_2, SBO11867.1, csiR, pdhR_2, ydfH_3 -> This entry represents the C-terminal ligand binding domain of many members of the GntR family. This domain probably binds to a range of effector molecules that regulate the transcription of genes through the action of the N-terminal DNA-binding ..., and Lactate metabolic process
lutR_1, lutR_2, pdhR_1, ydfH_1, ydfH_2, csiR, ydfH_3 -> This entry represents the C-terminal ligand binding domain of many members of the GntR family. This domain probably binds to a range of effector molecules that regulate the transcription of genes through the action of the N-terminal DNA-binding ...
lutP, lutA, lutB, lutC, SBO11021.1 -> LUD domain, and Cysteine-rich domain
SBO08489.1, cynR_1, nemA_1, SBO09057.1, yjmD, fosB_1, nemA_2, SBO11202.1, comR_2, SBO11430.1, SBO11789.1, nfnB -> Mixed, incl. Nitrotoluene degradation, and Vicinal oxygen chelate (VOC) domain
SBO08489.1, cynR_1, SBO09057.1, yjmD, fosB_1, SBO11430.1 -> Mixed, incl. Vicinal oxygen chelate (VOC) domain, and Zinc-binding dehydrogenase
nemA_1, nemA_2, SBO11202.1, comR_2, nfnB -> Nitrotoluene degradation
iclR_1, allR, kdgR_1, puuB_3, SBO08971.1, SBO08972.1, SBO08973.1, SBO08974.1, cobS_1, cobT_1, SBO08978.1, iclR_2, kdgR_2, kipA, kipI, SBO10367.1, iclR_3, hutG_2 -> Mixed, incl. Bacterial transcriptional regulator, and SnoaL-like domain
puuB_3, SBO08971.1, cobS_1, cobT_1, SBO08978.1, iclR_2 -> Mixed, incl. SnoaL-like domain, and FAD dependent oxidoreductase
iclR_1, allR, kdgR_2, kipA, kipI, SBO10367.1 -> IclR helix-turn-helix domain, and Glutathione metabolism
mgsA, SBO08349.1, SBO08351.1, adhB_1, yhdN_1, yqhD, maa_1, yfkM, yghU_1, comR_1, aldB, ydhP, adhB_2, SBO08868.1, SBO09095.1, dhmA, dkgB, SBO09531.1, gloA_1, qorA, yqaA, yhdN_2, SBO10183.1, calB_4, adhB_4, gloA_2, SBO11056.1, curA, nemR_2, SBO11060.1, SBO11061.1, rutC, adhB_5, xylE_1, SBO11840.1, dhaT, yeiG, frmA, dmlR_16, tadA_2, gloB, SBO12667.1, SBO12668.1, ipdC -> Mixed, incl. Chloroalkane and chloroalkene degradation, and Cellular aldehyde metabolic process
mgsA, SBO08349.1, SBO08351.1, adhB_1, yhdN_1, yqhD, aldB, ydhP, adhB_2, SBO08868.1, SBO09095.1, dhmA, dkgB, SBO09531.1, gloA_1, qorA, yqaA, yhdN_2, SBO10183.1, calB_4, adhB_4, gloA_2, adhB_5, xylE_1, SBO11840.1, dhaT, yeiG, frmA, dmlR_16, tadA_2, gloB, ipdC -> Mixed, incl. Chloroalkane and chloroalkene degradation, and Methylglyoxal metabolic process
mgsA, SBO08349.1, SBO08351.1, yhdN_1, yqhD, ydhP, SBO08868.1, SBO09095.1, dkgB, SBO09531.1, qorA, yqaA, yhdN_2, SBO10183.1, xylE_1, SBO11840.1 -> Mixed, incl. Aldo/keto reductase family, and Zinc-binding dehydrogenase
ydhP, SBO08868.1, SBO09095.1, SBO09531.1, xylE_1, SBO11840.1 -> Mixed, incl. Fatty acid elongation, and Negative regulation of secretion
mgsA, yhdN_1, yqhD, dkgB, yhdN_2 -> Aldo/keto reductase family, and MGS-like domain
adhB_1, aldB, adhB_2, dhmA, gloA_1, calB_4, adhB_4, gloA_2, adhB_5, dhaT, yeiG, frmA, dmlR_16, tadA_2, gloB, ipdC -> Mixed, incl. Chloroalkane and chloroalkene degradation, and Ketone catabolic process
aldB, adhB_2, dhmA, calB_4, adhB_4, adhB_5 -> Chloroalkane and chloroalkene degradation, and Aldehyde dehydrogenase (NAD+) activity
gloA_1, gloA_2, yeiG, frmA, dmlR_16, tadA_2, gloB -> Mixed, incl. Ketone catabolic process, and Serine esterase
maa_1, yfkM, yghU_1, comR_1, SBO11056.1, curA, nemR_2, SBO11060.1, SBO11061.1, rutC, SBO12667.1, SBO12668.1 -> Mixed, incl. Glutathione S-transferase, N-terminal domain, and RutC family, YoaB-like
curA, nemR_2, SBO11060.1, SBO11061.1, rutC -> Mixed, incl. RutC family, YoaB-like, and Zinc-binding dehydrogenase
maa_1, yfkM, yghU_1, comR_1, SBO12667.1, SBO12668.1 -> Mixed, incl. Glutathione S-transferase, N-terminal domain, and Protein deglycase activity
SBO08858.1, garR_1, gcl_1, hyi_1, glxR_1, SBO11409.1, SBO11411.1, gcl_2, hyi_2, glxR_2 -> Glyoxylate metabolic process, and NAD-binding of NADP-dependent 3-hydroxyisobutyrate dehydrogenase
SBO11409.1, SBO11411.1, gcl_2, hyi_2, glxR_2 -> Acetohydroxy acid isomeroreductase, NADPH-binding domain, and Glyoxylate metabolic process
yjdF, SBO08087.1, pepT, SBO08122.1, nagK_1, patB_3, speG_1, pcp, SBO08813.1, SBO08951.1, yecN, mhpD, SBO08999.1, cpg2, aspC, SBO09397.1, dtpT, SBO10235.1, SBO10314.1, SBO10350.1, SBO10351.1, SBO10466.1, SBO11110.1, phhA, SBO11268.1, pepF1, astE, msrC, gph_2, SBO12276.1, astA, astD, SBO12281.1, SBO12307.1, SBO12308.1, SBO12536.1, nagL, SBO12616.1, hmgA, hpd, SBO12621.1, SBO12990.1, yidZ_3, mdtL_3, SBO12993.1 -> Mixed, incl. Tyrosine metabolism, and Arginine metabolism
